AGORA2 Actinomyces polynesiensis DSM 27066: Urea cycle
Organism: Actinomyces polynesiensis DSM 27066
5 reactions and 9 genes.

- Acetyl-CoA + L-glutamate → N-acetyl-L-glutamate(2-) + CoA + H+ in the cytosol. N-acetylglutamate synthase (EC 2.3.1.1), encoded by TA90_RS11310 or (TA90_RS01895 or TA90_RS05465 or TA90_RS08950 or TA90_RS05460 or TA90_RS09635). MetaNetX MNXR30582.
- 2-acetamido-5-oxopentanoate + NADP+ + phosphate ⇌ N-acetyl-L-gamma-glutamyl phosphate(3-) + H+ + NADPH in the cytosol. N-acetyl-g-glutamyl-phosphate reductase (EC 1.2.1.38), encoded by TA90_RS11305. MetaNetX MNXR571.
- L-Glutamate 5-semialdehyde → 1-Pyrroline-5-carboxylate + H2O + H+ in the cytosol. L-Glutamate 5-Semialdehyde Dehydratase (Spontaneous), no gene assigned. Rhea 28237; KEGG R03314; MetaNetX MNXR99897.
- Carbamoyl phosphate + Ornithine ⇌ L-citrulline + H+ + phosphate in the cytosol. ornithine carbamoyltransferase (EC 2.1.3.3), encoded by TA90_RS02045. MetaNetX MNXR51003.
- S-Adenosylmethioninamine + Putrescine → 5-Methylthioadenosine + H+ + Spermidine in the cytosol. Spermidine Synthase (EC 2.5.1.16), encoded by TA90_RS01440. KEGG R01920; MetaNetX MNXR95860.

Genes: TA90_RS11310, TA90_RS01895, TA90_RS05465, TA90_RS08950, TA90_RS05460, TA90_RS09635, TA90_RS11305, TA90_RS02045, TA90_RS01440